A KEGG organism pathway
Organism: Cellulophaga baltica NN016038 (Prokaryotes > Bacteria > Bacteroidota > Cellulophaga)
Genes are placed on KEGG's reference pathway by orthology. The organism may not use every step.

Genes
- M667_09795: glycoside hydrolase [K01190; EC 3.2.1.23]
- M667_09760: hypothetical protein [K01190; EC 3.2.1.23]
- M667_09780: glycosyl hydrolase [K01190; EC 3.2.1.23]
- M667_09915: threonine synthase [K01190; EC 3.2.1.23]
- M667_18935: beta-N-acetylhexosaminidase [K12373; EC 3.2.1.52]
- M667_09655: alpha-L-fucosidase [K01206; EC 3.2.1.51]
- M667_09690: alpha-L-fucosidase [K01206; EC 3.2.1.51]
- M667_09710: alpha-L-fucosidase [K01206; EC 3.2.1.51]
- M667_09715: alpha-L-fucosidase [K01206; EC 3.2.1.51]
- M667_00075: alpha-L-fucosidase [K01206; EC 3.2.1.51]
- M667_00030: alpha-L-fucosidase [K15923; EC 3.2.1.51]
- M667_07525: glycosylasparaginase [K01444; EC 3.5.1.26]

This pathway is Other glycan degradation - Cellulophaga baltica NN016038.
KEGG pathway cbal00511
Class: Metabolism > Glycan biosynthesis and metabolism
